Pathway: Phosphotransferase system (PTS) - Limosilactobacillus panis
KEGG pathway lpas02060
Organism: Limosilactobacillus panis (Prokaryotes > Bacteria > Bacilli > Limosilactobacillus)
Genes are placed on KEGG's reference pathway by orthology. The organism may not use every step.
Class: Environmental Information Processing > Membrane transport

Interactions and regulation (reference wiring, genes placed by orthology)
* Key: -> activation, -| inhibition, => induced expression, =| repressed expression, --- binding, -+- dissociation, ..> indirect effect, -/- lost interaction, ... state change.
* ptsP -> KZE55_07210 [ptsH] (phosphorylation)
* KZE55_07210 [ptsH] -> the complex of KZE55_09825 [celB] + KZE55_06625 [celC]; KZE55_05595 [gatC] (phosphorylation)
* KZE55_05595 [gatC] is linked to Galactitol 1-phosphate (relation type not given)
* The complex of KZE55_09825 [celB] + KZE55_06625 [celC] is linked to N,N'-Diacetylchitobiose 6'-phosphate/6-Phospho-beta-D-glucosyl-(1,4)-D-glucose (relation type not given)
* Galactitol is linked to KZE55_05595 [gatC] (relation type not given)
* Cellobiose/Chitobiose is linked to the complex of KZE55_09825 [celB] + KZE55_06625 [celC] (relation type not given)

Genes
* ptsP (KZE55_02845): phosphoenolpyruvate--protein phosphotransferase [K08483; EC 2.7.3.9]
* ptsP (KZE55_07205): phosphoenolpyruvate--protein phosphotransferase [K08483; EC 2.7.3.9]
* KZE55_07210: phosphocarrier protein HPr [K02784]
* KZE55_06625: PTS lactose/cellobiose transporter subunit IIA [K02759; EC 2.7.1.196, 2.7.1.205]
* KZE55_09825: PTS transporter subunit EIIC [K02761]
* KZE55_05595: PTS galactitol transporter subunit IIC [K02775]
